Predicted complex ATRNL1-DEFB135-TAFA2
Organism: Homo sapiens
Complex Portal accession: CPX-22182

Components:
- DEFB135 (Beta-defensin 135, UniProt Q30KP9)
- ATRNL1 (Attractin-like protein 1, UniProt Q5VV63)
- TAFA2 (Chemokine-like protein TAFA-2, UniProt Q8N3H0)

hu.MAP: huMAP3_05392.1
Evidence: machine learning method evidence used in automatic assertion (ECO:0008004)